Isoleucine, leucine, valine biosynthesis: orthologous groups in bacteria and archaea

Protein families (COGs) that take part:

- IlvA (COG1171): Threonine deaminase; EC 4.3.1.19. Reaction: L-threonine = 2-oxobutanoate + NH4(+). Category: Amino acid transport and metabolism. Found in 1729 of 2296 genomes (most in Gammaproteobacteria 299, Alphaproteobacteria 267, Actinomycetota 219, Betaproteobacteria 158). PDB 3IAU
- IlvB (COG0028): Acetolactate synthase large subunit; EC 2.2.1.6. Reaction: 2 pyruvate + H(+) = (2S)-2-acetolactate + CO2. Category: Amino acid transport and metabolism. Found in 1982 of 2296 genomes (most in Gammaproteobacteria 310, Alphaproteobacteria 271, Actinomycetota 242, Betaproteobacteria 162). PDB 1BFD
- IlvH (COG0440): Acetolactate synthase small subunit; EC 2.2.1.6. Reaction: 2 pyruvate + H(+) = (2S)-2-acetolactate + CO2. Category: Amino acid transport and metabolism. Found in 1791 of 2296 genomes (most in Gammaproteobacteria 276, Alphaproteobacteria 257, Actinomycetota 232, Betaproteobacteria 160). PDB 2F1F
- IlvC (COG0059): Ketol-acid reductoisomerase; EC 1.1.1.86. Reaction: (1) (2R)-2,3-dihydroxy-3-methylbutanoate + NADP(+) = (2S)-2-acetolactate + NADPH + H(+). (2) (2R,3R)-2,3-dihydroxy-3-methylpentanoate + NADP(+) = (S)-2-ethyl-2-hydroxy-3-oxobutanoate + NADPH + H(+). Category: Amino acid transport and metabolism. Found in 1880 of 2296 genomes (most in Gammaproteobacteria 301, Alphaproteobacteria 269, Actinomycetota 237, Betaproteobacteria 160). PDB 1NP3
- IlvD (COG0129): Dihydroxyacid dehydratase; EC 4.2.1.9. Reaction: (2R)-2,3-dihydroxy-3-methylbutanoate = 3-methyl-2-oxobutanoate + H2O. Category: Amino acid transport and metabolism. Found in 1889 of 2296 genomes (most in Gammaproteobacteria 305, Alphaproteobacteria 274, Actinomycetota 233, Betaproteobacteria 161). PDB 2GP4
- LeuA (COG0119): Isopropylmalate synthase; EC 2.3.3.13. Reaction: 3-methyl-2-oxobutanoate + acetyl-CoA + H2O = (2S)-2-isopropylmalate + CoA + H(+). Category: Amino acid transport and metabolism. Found in 1983 of 2296 genomes (most in Gammaproteobacteria 312, Alphaproteobacteria 271, Actinomycetota 240, Bacteroidota 182). PDB 4JN6
- LeuC (COG0065): 3-isopropylmalate dehydratase large subunit; EC 4.2.1.33. Reaction: (2R,3S)-3-isopropylmalate = (2S)-2-isopropylmalate. Category: Amino acid transport and metabolism. Found in 1890 of 2296 genomes (most in Gammaproteobacteria 295, Alphaproteobacteria 265, Actinomycetota 232, Betaproteobacteria 162). PDB 4KP1
- LeuD (COG0066): 3-isopropylmalate dehydratase small subunit; EC 4.2.1.33. Reaction: (2R,3S)-3-isopropylmalate = (2S)-2-isopropylmalate. Category: Amino acid transport and metabolism. Found in 1897 of 2296 genomes (most in Gammaproteobacteria 302, Alphaproteobacteria 265, Actinomycetota 231, Betaproteobacteria 163). PDB 3Q3W
- IlvE (COG0115): Branched-chain amino acid aminotransferase; EC 2.6.1.42. Reaction: L-leucine + 2-oxoglutarate = 4-methyl-2-oxopentanoate + L-glutamate. Category: Amino acid transport and metabolism. Found in 2080 of 2296 genomes (most in Gammaproteobacteria 318, Alphaproteobacteria 285, Actinomycetota 251, Bacteroidota 188). PDB 1A3G
- AspB (COG0436): Alanine aminotransferase; EC 2.6.1.2. Reaction: L-alanine + 2-oxoglutarate = pyruvate + L-glutamate. Category: Amino acid transport and metabolism. Found in 2171 of 2296 genomes (most in Gammaproteobacteria 308, Alphaproteobacteria 294, Actinomycetota 253, Bacteroidota 190). PDB 2O0R
- TyrB (COG1448): Aromatic amino acid transferase; EC 2.6.1.57. Reaction: an aromatic L-alpha-amino acid + 2-oxoglutarate = an aromatic oxo-acid + L-glutamate. Category: Amino acid transport and metabolism. Found in 585 of 2296 genomes (most in Gammaproteobacteria 207, Betaproteobacteria 136, Alphaproteobacteria 131, Clostridia 17). PDB 1AAM
